A KEGG organism pathway
Organism: Candidatus Chromulinivorax destructor (Prokaryotes > Bacteria > Bacteria incertae sedis > Chromulinivorax)
Genes are placed on KEGG's reference pathway by orthology. The organism may not use every step.
Only part of this genome's gene assignments is listed here.

Genes
atpB (C0J27_02170): F-type H+-transporting ATPase subunit a [K02108]
C0J27_02390: hypothetical protein [K02110]
atpD (C0J27_03560): F-type H+/Na+-transporting ATPase subunit beta [K02112; EC 7.1.2.2, 7.2.2.1]
atpH (C0J27_02375): F-type H+-transporting ATPase subunit delta [K02113]
C0J27_03565: hypothetical protein [K02114]
C0J27_02015: hypothetical protein [K02115]

The pathway described above: Oxidative phosphorylation - Candidatus Chromulinivorax destructor
KEGG pathway cdes00190
Class: Metabolism > Energy metabolism
